Hopanoid biosynthesis in Afipia felis

Class: Secondary metabolite biosynthesis. Proteins placed by automatic annotation (unreviewed entries).

Other members. Genes: shc (BN961_01965, A0A090MSF1)
